AMP biosynthesis via de novo pathway in Candidatus Nitrosopumilus koreensis AR1

Class: Purine metabolism. Proteins placed by automatic annotation (unreviewed entries).

Sub-pathway: AMP from IMP
Step 1 of 2: adenylosuccinate synthase (EC 6.3.4.4). Genes: purA (NKOR_07825, K0BAH9)
  IMP + L-aspartate + GTP = N(6)-(1,2-dicarboxyethyl)-AMP + GDP + phosphate + 2 H(+) [RHEA:15753]
Step 2 of 2: adenylosuccinate lyase (EC 4.3.2.2). Genes: NKOR_07965 (K0B7I8)
  (2S)-2-[5-amino-1-(5-phospho-beta-D-ribosyl)imidazole-4-carboxamido]succinate = 5-amino-1-(5-phospho-beta-D-ribosyl)imidazole-4-carboxamide + fumarate [RHEA:23920]
  N(6)-(1,2-dicarboxyethyl)-AMP = fumarate + AMP [RHEA:16853]
